Organism: Tripterygium wilfordii
Source: MapMan bin assignment (PLAZA 5.0)

Subgroup 1 (7):
TWI32G0954, TWI34G0385, TWI38G1387, TWI39G0541, TWI60G0650, TWI60G1463, TWI81G0342

Subgroup 2 (2):
TWI34G1588, TWI39G0941

MapMan bin: Protein modification > phosphorylation > TKL protein kinase superfamily > LRR-XIII protein kinase families
Identifier: 18.4.1.13
Parent bin: Protein modification > phosphorylation > TKL protein kinase superfamily
Child terms with annotated genes: Protein modification > phosphorylation > TKL protein kinase superfamily > LRR-XIII protein kinase families > protein kinase (LRR-XIIIa) (7); Protein modification > phosphorylation > TKL protein kinase superfamily > LRR-XIII protein kinase families > protein kinase (LRR-XIIIb) (2)
